Organism: Edaphobacillus lindanitolerans. Proteins placed by automatic annotation (unreviewed entries).

Sub-pathway: CTP from cytidine
Step 1 of 3: uridine/cytidine kinase (EC 2.7.1.48). Genes: udk (SAMN05428946_1535, A0A1U7PPK9)
  uridine + ATP = UMP + ADP + H(+) [RHEA:16825]
  cytidine + ATP = CMP + ADP + H(+) [RHEA:24674]

Pathway: CTP biosynthesis via salvage pathway (pyrimidine metabolism) in Edaphobacillus lindanitolerans.
